superpathway of pyridoxal 5'-phosphate biosynthesis and salvage

Organism: Rhodobacter sphaeroides 2.4.1
Source: GCF_000012905Cyc 28.1 (computationally predicted pathway/genome database)

Identifier: PWY0-845
Synonyms: vitamin B6 biosynthesis and salvage
Pathway class: Vitamin B6 Biosynthesis
Sub-pathways: pyridoxal 5'-phosphate biosynthesis I; pyridoxal 5'-phosphate salvage I
Evidence: computational

Reaction steps:
[pyridoxal 5'-phosphate biosynthesis I]
1. D-erythrose 4-phosphate + NAD+ + H2O => 4-phospho-D-erythronate + NADH + 2 H+ (EC 1.2.1.72; ERYTH4PDEHYDROG-RXN)
   no enzyme is linked to this step in the database
2. 4-phospho-D-erythronate + NAD+ => H+ + (3R)-3-hydroxy-2-oxo-4 phosphooxybutanoate + NADH (EC 1.1.1.290; ERYTHRON4PDEHYDROG-RXN)
   enzyme: erythronate-4-phosphate dehydrogenase, encoded by RSP_1352; evidence: computational, PMID 15189570
3. (3R)-3-hydroxy-2-oxo-4 phosphooxybutanoate + L-glutamate <=> 4-phosphooxy-L-threonine + 2-oxoglutarate (EC 2.6.1.52; PSERTRANSAMPYR-RXN)
   enzyme: phosphoserine aminotransferase apoenzyme, encoded by serC (RSP_1351)
4. 4-phosphooxy-L-threonine + NAD+ => 3-amino-1-hydroxyacetone 1-phosphate + CO2 + NADH (EC 1.1.1.262; RXN-13179)
   enzyme: 4-hydroxythreonine-4-phosphate dehydrogenase PdxA, encoded by pdxA (RSP_3406)
   enzyme: 4-hydroxythreonine-4-phosphate dehydrogenase, encoded by pdxA1 (RSP_2904)
5. H+ + pyruvate + D-glyceraldehyde 3-phosphate => 1-deoxy-D-xylulose 5-phosphate + CO2 (EC 2.2.1.7; DXS-RXN)
   enzyme: 1-deoxy-D-xylulose-5-phosphate synthase, encoded by dxsA (RSP_0254), Dxs (RSP_1134)
6. 1-deoxy-D-xylulose 5-phosphate + 3-amino-1-hydroxyacetone 1-phosphate => H+ + pyridoxine 5'-phosphate + phosphate + 2 H2O (EC 2.6.99.2; PDXJ-RXN)
   enzyme: pyridoxine 5'-phosphate synthase, encoded by pdxJ (RSP_1672)
   follows step 4
7. dioxygen + pyridoxine 5'-phosphate => hydrogen peroxide + pyridoxal 5'-phosphate (EC 1.4.3.5; PNPOXI-RXN)
   enzyme: Pyridoxamine 5'-phosphate oxidase, encoded by pdxH (RSP_2345)
[pyridoxal 5'-phosphate salvage I]
8. ATP + pyridoxamine => H+ + ADP + pyridoxamine 5'-phosphate (EC 2.7.1.35; PYRAMKIN-RXN)
   enzyme: Pyridoxal kinase, encoded by RSP_1920
9. dioxygen + H2O + pyridoxamine 5'-phosphate => ammonium + hydrogen peroxide + pyridoxal 5'-phosphate (EC 1.4.3.5; PMPOXI-RXN)
   enzyme: Pyridoxamine 5'-phosphate oxidase, encoded by pdxH (RSP_2345)
10. ATP + pyridoxine => H+ + ADP + pyridoxine 5'-phosphate (EC 2.7.1.35; PNKIN-RXN)
   enzyme: Pyridoxal kinase, encoded by RSP_1920
11. pyridoxal + ATP => pyridoxal 5'-phosphate + H+ + ADP (EC 2.7.1.35; PYRIDOXKIN-RXN)
   enzyme: Pyridoxal kinase, encoded by RSP_1920

Genes (9): RSP_1352, serC, pdxA, pdxA1, dxsA, Dxs, pdxJ, pdxH, RSP_1920
